Lipoic acid metabolism - Pontibacter actiniarum
KEGG pathway pact00785
Organism: Pontibacter actiniarum (Prokaryotes > Bacteria > Bacteroidota > Pontibacter)
The steps and any description are KEGG's general ones. This genome's genes are matched to them by orthology.
Only part of this genome's gene assignments is listed here.
Class: Metabolism > Metabolism of cofactors and vitamins

Pyruvate oxidation, pyruvate => acetyl-CoA (module M00307, complete in this genome):
1. Pyruvate + Thiamin diphosphate => 2-(alpha-Hydroxyethyl)thiamine diphosphate. Pyruvate + Thiamin diphosphate <=> 2-(alpha-Hydroxyethyl)thiamine diphosphate + CO2 (R00014, EC 1.2.4.1). Catalysed by pyruvate dehydrogenase E1 component subunit alpha: CA264_17480; pyruvate dehydrogenase E1 component subunit beta: CA264_04530.
2. 2-(alpha-Hydroxyethyl)thiamine diphosphate + Enzyme N6-(lipoyl)lysine <=> [Dihydrolipoyllysine-residue acetyltransferase] S-acetyldihydrolipoyllysine + Thiamin diphosphate (R03270, EC 1.2.4.1). Catalysed by pyruvate dehydrogenase E1 component subunit alpha: CA264_17480; pyruvate dehydrogenase E1 component subunit beta: CA264_04530.
3. [Dihydrolipoyllysine-residue acetyltransferase] S-acetyldihydrolipoyllysine => Acetyl-CoA + Enzyme N6-(dihydrolipoyl)lysine. Acetyl-CoA + Enzyme N6-(dihydrolipoyl)lysine <=> CoA + [Dihydrolipoyllysine-residue acetyltransferase] S-acetyldihydrolipoyllysine (R02569, EC 2.3.1.12). Catalysed by pyruvate dehydrogenase E2 component (dihydrolipoyllysine-residue acetyltransferase): CA264_08815.
* Alternative to steps 1-3: Pyruvate => Acetyl-CoA. Pyruvate + CoA + NAD+ <=> Acetyl-CoA + CO2 + NADH + H+ (R00209, EC 1.2.1.104). Catalysed by pyruvate dehydrogenase E1 component subunit alpha: CA264_17480; pyruvate dehydrogenase E1 component subunit beta: CA264_04530; dihydrolipoyl dehydrogenase: CA264_02165, CA264_18500, CA264_21115; pyruvate dehydrogenase E2 component (dihydrolipoyllysine-residue acetyltransferase): CA264_08815.
4. Enzyme N6-(dihydrolipoyl)lysine <=> Enzyme N6-(lipoyl)lysine. Enzyme N6-(dihydrolipoyl)lysine + NAD+ <=> Enzyme N6-(lipoyl)lysine + NADH + H+ (R07618, EC 1.8.1.4). Catalysed by dihydrolipoyl dehydrogenase: CA264_02165, CA264_18500, CA264_21115.

Lipoic acid biosynthesis, plants and bacteria, octanoyl-ACP => dihydrolipoyl-E2/H (module M00881, complete in this genome):
1. Octanoyl-[acp] => [Lipoyl-carrier protein E2]-N6-octanoyl-L-lysine. Octanoyl-[acp] + Lipoyl-carrier protein E2 <=> [Lipoyl-carrier protein E2]-N6-octanoyl-L-lysine + Acyl-carrier protein (R12427, EC 2.3.1.181). Catalysed by lipoyl(octanoyl) transferase: CA264_16395.
2. [Lipoyl-carrier protein E2]-N6-octanoyl-L-lysine => Enzyme N6-(dihydrolipoyl)lysine. [Lipoyl-carrier protein E2]-N6-octanoyl-L-lysine + [Fe-S] cluster scaffold protein carrying a [4Fe-4S]2+ cluster + 2 S-Adenosyl-L-methionine + 2 Reduced [2Fe-2S] ferredoxin + 8 H+ <=> Enzyme N6-(dihydrolipoyl)lysine + [Fe-S] cluster scaffold protein + 2 Hydrogen sulfide + 4 Fe2+ + 2 L-Methionine + 2 5'-Deoxyadenosine + 2 Oxidized [2Fe-2S] ferredoxin (R12423, EC 2.8.1.8). Catalysed by lipoyl synthase: CA264_18370.
3. From the substrate of step 1: Octanoyl-[acp] => [Glycine cleavage system H]-N6-octanoyl-L-lysine. Octanoyl-[acp] + Glycine cleavage system H <=> [Glycine cleavage system H]-N6-octanoyl-L-lysine + Acyl-carrier protein (R12428, EC 2.3.1.181). Catalysed by lipoyl(octanoyl) transferase: CA264_16395.
4. [Glycine cleavage system H]-N6-octanoyl-L-lysine => Dihydrolipoylprotein. [Glycine cleavage system H]-N6-octanoyl-L-lysine + [Fe-S] cluster scaffold protein carrying a [4Fe-4S]2+ cluster + 2 S-Adenosyl-L-methionine + 2 Reduced [2Fe-2S] ferredoxin + 8 H+ <=> Dihydrolipoylprotein + [Fe-S] cluster scaffold protein + 2 Hydrogen sulfide + 4 Fe2+ + 2 L-Methionine + 2 5'-Deoxyadenosine + 2 Oxidized [2Fe-2S] ferredoxin (R12424, EC 2.8.1.8). Catalysed by lipoyl synthase: CA264_18370.

Glycine cleavage system (module M00621, complete in this genome):
1. Glycine + Lipoylprotein <=> [Protein]-S8-aminomethyldihydrolipoyllysine + CO2 (R03425, EC 1.4.4.2). Catalysed by glycine cleavage system P protein (glycine dehydrogenase): CA264_18410.
2. [Protein]-S8-aminomethyldihydrolipoyllysine + Tetrahydrofolate <=> Dihydrolipoylprotein + 5,10-Methylenetetrahydrofolate + Ammonia (R04125, EC 2.1.2.10). Catalysed by glycine cleavage system T protein (aminomethyltransferase): CA264_00210.
3. Dihydrolipoylprotein <=> Lipoylprotein. Dihydrolipoylprotein + NAD+ <=> Lipoylprotein + NADH + H+ (R03815, EC 1.8.1.4). Catalysed by dihydrolipoyl dehydrogenase: CA264_02165, CA264_18500, CA264_21115.
4. From the substrate of step 2: Glycine + Tetrahydrofolate => Ammonia + 5,10-Methylenetetrahydrofolate. Glycine + Tetrahydrofolate + NAD+ <=> 5,10-Methylenetetrahydrofolate + Ammonia + CO2 + NADH + H+ (R01221, EC 1.4.1.27). Catalysed by glycine cleavage system P protein (glycine dehydrogenase): CA264_18410; dihydrolipoyl dehydrogenase: CA264_02165, CA264_18500, CA264_21115; glycine cleavage system T protein (aminomethyltransferase): CA264_00210.

Further reactions:
* 2-Oxoglutarate + Thiamin diphosphate => 3-Carboxy-1-hydroxypropyl-ThPP. 2-Oxoglutarate + Thiamin diphosphate <=> 3-Carboxy-1-hydroxypropyl-ThPP + CO2 (R00621, EC 1.2.4.2). Catalysed by 2-oxoglutarate dehydrogenase E1 component: CA264_18485.
* 3-Carboxy-1-hydroxypropyl-ThPP + Enzyme N6-(lipoyl)lysine <=> [Dihydrolipoyllysine-residue succinyltransferase] S-succinyldihydrolipoyllysine + Thiamin diphosphate (R03316, EC 1.2.4.2). Catalysed by 2-oxoglutarate dehydrogenase E1 component: CA264_18485.
* Links Thiamin diphosphate + 3-Methyl-2-oxobutanoic acid and 2-Methyl-1-hydroxypropyl-ThPP. 3-Methyl-2-oxobutanoic acid + Thiamin diphosphate <=> 2-Methyl-1-hydroxypropyl-ThPP + CO2 (R07599, EC 1.2.4.4). Catalysed by 2-oxoisovalerate dehydrogenase E1 component: CA264_05710, CA264_18340.
* Links 2-Methyl-1-hydroxypropyl-ThPP + Enzyme N6-(lipoyl)lysine and Thiamin diphosphate + [Dihydrolipoyllysine-residue (2-methylpropanoyl)transferase] S-(2-methylpropanoyl)dihydrolipoyllysine. 2-Methyl-1-hydroxypropyl-ThPP + Enzyme N6-(lipoyl)lysine <=> [Dihydrolipoyllysine-residue (2-methylpropanoyl)transferase] S-(2-methylpropanoyl)dihydrolipoyllysine + Thiamin diphosphate (R07600, EC 1.2.4.4). Catalysed by 2-oxoisovalerate dehydrogenase E1 component: CA264_05710, CA264_18340.
* Links Thiamin diphosphate + 4-Methyl-2-oxopentanoate and 3-Methyl-1-hydroxybutyl-ThPP. 4-Methyl-2-oxopentanoate + Thiamin diphosphate <=> 3-Methyl-1-hydroxybutyl-ThPP + CO2 (R07601, EC 1.2.4.4). Catalysed by 2-oxoisovalerate dehydrogenase E1 component: CA264_05710, CA264_18340.
* Links 3-Methyl-1-hydroxybutyl-ThPP + Enzyme N6-(lipoyl)lysine and Thiamin diphosphate + [Dihydrolipoyllysine-residue (2-methylpropanoyl)transferase] S-(3-methylbutanoyl)dihydrolipoyllysine. 3-Methyl-1-hydroxybutyl-ThPP + Enzyme N6-(lipoyl)lysine <=> [Dihydrolipoyllysine-residue (2-methylpropanoyl)transferase] S-(3-methylbutanoyl)dihydrolipoyllysine + Thiamin diphosphate (R07602, EC 1.2.4.4). Catalysed by 2-oxoisovalerate dehydrogenase E1 component: CA264_05710, CA264_18340.
* Links Thiamin diphosphate + (S)-3-Methyl-2-oxopentanoic acid and 2-Methyl-1-hydroxybutyl-ThPP. (S)-3-Methyl-2-oxopentanoic acid + Thiamin diphosphate <=> 2-Methyl-1-hydroxybutyl-ThPP + CO2 (R07603, EC 1.2.4.4). Catalysed by 2-oxoisovalerate dehydrogenase E1 component: CA264_05710, CA264_18340.
* Links 2-Methyl-1-hydroxybutyl-ThPP + Enzyme N6-(lipoyl)lysine and Thiamin diphosphate + [Dihydrolipoyllysine-residue (2-methylpropanoyl)transferase] S-(2-methylbutanoyl)dihydrolipoyllysine. 2-Methyl-1-hydroxybutyl-ThPP + Enzyme N6-(lipoyl)lysine <=> [Dihydrolipoyllysine-residue (2-methylpropanoyl)transferase] S-(2-methylbutanoyl)dihydrolipoyllysine + Thiamin diphosphate (R07604, EC 1.2.4.4). Catalysed by 2-oxoisovalerate dehydrogenase E1 component: CA264_05710, CA264_18340.
* [Dihydrolipoyllysine-residue succinyltransferase] S-glutaryldihydrolipoyllysine => Enzyme N6-(dihydrolipoyl)lysine + Glutaryl-CoA. Glutaryl-CoA + Enzyme N6-(dihydrolipoyl)lysine <=> CoA + [Dihydrolipoyllysine-residue succinyltransferase] S-glutaryldihydrolipoyllysine (R02571, EC 2.3.1.61). Catalysed by 2-oxoglutarate dehydrogenase E2 component (dihydrolipoamide succinyltransferase): CA264_12570, CA264_18490.
* [Dihydrolipoyllysine-residue succinyltransferase] S-succinyldihydrolipoyllysine => Succinyl-CoA + Enzyme N6-(dihydrolipoyl)lysine. Succinyl-CoA + Enzyme N6-(dihydrolipoyl)lysine <=> CoA + [Dihydrolipoyllysine-residue succinyltransferase] S-succinyldihydrolipoyllysine (R02570, EC 2.3.1.61). Catalysed by 2-oxoglutarate dehydrogenase E2 component (dihydrolipoamide succinyltransferase): CA264_12570, CA264_18490.

Modules complete in this genome:
* Glycine cleavage system (M00621)
* Pyruvate oxidation, pyruvate => acetyl-CoA (M00307)
* Lipoic acid biosynthesis, plants and bacteria, octanoyl-ACP => dihydrolipoyl-E2/H (M00881)
